Lipoprotein biosynthesis (diacylglyceryl transfer) in Streptomyces asoensis

Class: Protein modification. Proteins placed by automatic annotation (unreviewed entries).

Member: phosphatidylglycerol--prolipoprotein diacylglyceryl transferase (EC 2.5.1.145). Genes: lgt (G9272_12800, A0A6M4WXX6)
  L-cysteinyl-[prolipoprotein] + a 1,2-diacyl-sn-glycero-3-phospho-(1'-sn-glycerol) = an S-1,2-diacyl-sn-glyceryl-L-cysteinyl-[prolipoprotein] + sn-glycerol 1-phosphate + H(+) [RHEA:56712]
